Nr3c1
Organism: Rattus norvegicus (translated from human by orthology)
Evidence: text mining, prediction, high-throughput screens or automatic expansion of pathway diagrams; not curated as such by hand
Identifier: P06536
Protein name: Glucocorticoid receptor

Text-mined or predicted regulation:
- Phosphorylation at Ser155 by Bdnf [REACH, Sparser; PMID 23878391, 29099059, 31404529]; Ugcg [REACH; PMID 27288728]; Tgfb1 [Sparser; PMID 32357907]
- Phosphorylation at Ser224 by Il13 [REACH, Sparser; PMID 23593222]; Nr3c1 [REACH; PMID 23593222]; A0A8I6A5V4 [REACH; PMID 27288728]
- Phosphorylation at Ser232 by Nr3c1 [REACH, Sparser; PMID 17391526, 19406955, 23593222, 28986096]; Gsr [Sparser; PMID 17391526, 23593222]; Mapk11 [NCI-PID; PMID 15817653]; Ugcg [REACH; PMID 33235235]; Tgfb1 [REACH; PMID 27288728]; Il13 [RLIMS-P, Sparser; PMID 23593222]; A0A8I6A5V4 [REACH; PMID 27288728]; Il4 [REACH; PMID 29033931]; Tmed9 [Sparser; PMID 28289693]; Lcn2 [Sparser; PMID 28289693]; Sdha [Sparser; PMID 26971688]; Fpr2 [Sparser; PMID 26971688]; Ppp1ca [Sparser; PMID 32585168]; Gba1 [Sparser; PMID 33235235]; Gc [Sparser; PMID 33235235]; Cdk5r1 [Sparser]
- Phosphorylation at Ser246 by Tnf [REACH, Sparser; PMID 21474440, 27288728, 31974640]; Bdnf [REACH; PMID 29099059]; Nr3c1 [Sparser; PMID 19406955]; Spg7 [Sparser; PMID 25159466]; Il2 [Sparser; PMID 31974640]; Il4 [Sparser; PMID 31974640]
- Phosphorylation at Ser287 by Bdnf [REACH, Sparser; PMID 29099059, 31404529]
- Phosphorylation at Ser527 by A6J4J4 [KEA; PMID 17570479]